Pathway: C5-Branched dibasic acid metabolism - Sphingobium xenophagum
KEGG pathway shyd00660
Organism: Sphingobium xenophagum (Prokaryotes > Bacteria > Alphaproteobacteria > Sphingobium)
Projected from a reference pathway through KEGG orthologs, so not all of it need apply to this organism.
Class: Metabolism > Carbohydrate metabolism

## Isoleucine biosynthesis, pyruvate => 2-oxobutanoate (module M00535, partly present)
(1) Pyruvate => (R)-2-Methylmalate. Reaction R07399. No gene is listed for this step.
(2) (R)-2-Methylmalate <=> 2-Methylmaleate. (R)-2-Methylmalate <=> 2-Methylmaleate + H2O (R03896, EC 4.2.1.35). Catalysed by 3-isopropylmalate/(R)-2-methylmalate dehydratase large subunit: leuC (CJD35_02125); 3-isopropylmalate/(R)-2-methylmalate dehydratase small subunit: leuD (CJD35_02120).
(3) 2-Methylmaleate <=> D-erythro-3-Methylmalate. 2-Methylmaleate + H2O <=> D-erythro-3-Methylmalate (R03898, EC 4.2.1.35). Catalysed by 3-isopropylmalate/(R)-2-methylmalate dehydratase large subunit: leuC; 3-isopropylmalate/(R)-2-methylmalate dehydratase small subunit: leuD.
(4) D-erythro-3-Methylmalate <=> 2-Oxobutanoate. 2-Oxobutanoate + CO2 + NADH + H+ <=> D-erythro-3-Methylmalate + NAD+ (R00994, EC 1.1.1.85). Catalysed by 3-isopropylmalate dehydrogenase: leuB (CJD35_12175).

## Further reactions
- Pyruvate => Parapyruvate. Parapyruvate <=> 2 Pyruvate (R00008, EC 4.1.3.17). Catalysed by 4-hydroxy-4-methyl-2-oxoglutarate aldolase: ligK (CJD35_16800), ligK (CJD35_19550).
- Pyruvate => (S)-2-Acetolactate. (S)-2-Acetolactate + CO2 <=> 2 Pyruvate (R00226, EC 2.2.1.6). Catalysed by acetolactate synthase I/II/III large subunit: CJD35_14730, CJD35_14985; acetolactate synthase I/III small subunit: CJD35_14740.
- Itaconate <=> Itaconyl-CoA. ATP + Itaconate + CoA <=> ADP + Orthophosphate + Itaconyl-CoA (R02404, EC 6.2.1.5). Catalysed by succinyl-CoA synthetase alpha subunit: CJD35_01605; succinyl-CoA synthetase beta subunit: CJD35_11610.
